MapMan bin: Vesicle trafficking > Golgi-ER retrograde trafficking > vesicle tethering > COG tethering complex > component COG1
Species: Magnolia biondii
Database: MapMan bin assignment (PLAZA 5.0)
Identifier: 22.2.3.1.1
Parent bin: Vesicle trafficking > Golgi-ER retrograde trafficking > vesicle tethering > COG tethering complex

Genes assigned to this bin (1):
- MBI18_g04901_MAGBIO
